Organism: Urechidicola croceus. Proteins placed by automatic annotation (unreviewed entries).

Sub-pathway: quinolinate from L-kynurenine
Step 1 of 3: kynurenine 3-monooxygenase (EC 1.14.13.9). Genes: kmo (LPB138_06140, A0A1D8P6V2)
  L-kynurenine + NADPH + O2 + H(+) = 3-hydroxy-L-kynurenine + NADP(+) + H2O [RHEA:20545]
Step 2 of 3: kynureninase (EC 3.7.1.3). Genes: kynU (LPB138_06145, A0A1D8P6T5)
  L-kynurenine + H2O = anthranilate + L-alanine + H(+) [RHEA:16813]
  3-hydroxy-L-kynurenine + H2O = 3-hydroxyanthranilate + L-alanine + H(+) [RHEA:25143]
Step 3 of 3: 3-hydroxyanthranilate 3,4-dioxygenase (EC 1.13.11.6). Genes: nbaC (LPB138_06135, A0A1D8P6T2)
  3-hydroxyanthranilate + O2 = (2Z,4Z)-2-amino-3-carboxymuconate 6-semialdehyde [RHEA:17953]

Sub-pathway: nicotinate D-ribonucleotide from quinolinate
Step 1 of 1: nicotinate-nucleotide diphosphorylase (carboxylating) (EC 2.4.2.19). Genes: LPB138_01440 (A0A1D8P4C5)
  nicotinate beta-D-ribonucleotide + CO2 + diphosphate = quinolinate + 5-phospho-alpha-D-ribose 1-diphosphate + 2 H(+) [RHEA:12733]

Sub-pathway: deamido-NAD(+) from nicotinate D-ribonucleotide
Step 1 of 1: nicotinate-nucleotide adenylyltransferase (EC 2.7.7.18). Genes: nadD (LPB138_12115, A0A1D8P9W4)
  nicotinate beta-D-ribonucleotide + ATP + H(+) = deamido-NAD(+) + diphosphate [RHEA:22860]

Sub-pathway: NAD(+) from deamido-NAD(+) (ammonia route)
Step 1 of 1: NAD(+) synthase (EC 6.3.1.5). Genes: LPB138_08050 (A0A1D8P7T0)
  deamido-NAD(+) + NH4(+) + ATP = AMP + diphosphate + NAD(+) + H(+) [RHEA:21188]

Pathway: NAD(+) biosynthesis (cofactor biosynthesis) in Urechidicola croceus.
